Fe-Mo cofactor biosynthesis in Allochromatium humboldtianum

Class: Cofactor biosynthesis. Proteins placed by automatic annotation (unreviewed entries).

Other members. Genes: nifE (HW932_09840, A0A850R6Y0), nifB (HW932_09500, A0A850R838), nifN (HW932_09845, A0A850R9W3)
